D-tagatose 6-phosphate degradation in Listeria monocytogenes EGD-e

Class: Carbohydrate metabolism. Proteins placed by automatic annotation (unreviewed entries).

Sub-pathway: D-glyceraldehyde 3-phosphate and glycerone phosphate from D-tagatose 6-phosphate
Step 1 of 2: tagatose-6-phosphate kinase (EC 2.7.1.144). Genes: fruB (Q8Y4U5), lmo2095 (Q8Y5G8)
  D-tagatofuranose 6-phosphate + ATP = D-tagatofuranose 1,6-bisphosphate + ADP + H(+) [RHEA:12420]
